Biotin metabolism in Erysipelatoclostridium ramosum ERR171271
Subsystem of AGORA2 Erysipelatoclostridium ramosum ERR171271, a genome-scale metabolic model of Erysipelatoclostridium ramosum ERR171271, version 2.01. It holds 3 reactions and 6 genes.

reaction | equation | compartment | EC | gene rule | PMID
BTNCLi: biotin-carboxyl-carrier-protein:carbon-dioxide ligase (ADP-forming) | Holocarboxylase (biotin covalent bound to Lys residue of apoC) + ATP + Bicarbonate -> ADP + Carboxybiotin-carboxyl-carrier protein + H+ + phosphate | cytosol | - | (ERR171271.contigs.RAST.CDS.832 or ERR171271.contigs.RAST.CDS.1082) and ERR171271.contigs.RAST.CDS.1118 and unknown gene and ERR171271.contigs.RAST.CDS.1117 | -
DBTS: dethiobiotin synthase | ATP + CO2 + 7,8-Diaminononanoate -> ADP + Dethiobiotin + 3 H+ + phosphate | cytosol | 6.3.3.3 | ERR171271.contigs.RAST.CDS.829 | -
BTS4: Biotin synthase | S-Adenosyl-L-methionine + Dethiobiotin + Sulfur -> Biotin + 5-Deoxyadenosine + H+ + L-methionine | cytosol | 2.8.1.6 | ERR171271.contigs.RAST.CDS.830 | -

Genes: ERR171271.contigs.RAST.CDS.832, ERR171271.contigs.RAST.CDS.1082, ERR171271.contigs.RAST.CDS.1118, ERR171271.contigs.RAST.CDS.1117, ERR171271.contigs.RAST.CDS.830, ERR171271.contigs.RAST.CDS.829